One subsystem of EMBL GEMs Lactobacillus senmaizukei DSM 21775 NBRC 103853, a genome-scale metabolic model of Lactobacillus senmaizukei DSM 21775 NBRC 103853: 5 reactions and 2 genes.
The model file names no subsystems; reactions are grouped by the subsystem or pathway that their identifiers have in BiGG, VMH, KEGG or MetaCyc, so a group may be only a fragment of its pathway.

- 4-Amino-5-hydroxymethyl-2-methylpyrimidine + CTP -> 4-Amino-2-methyl-5-phosphomethylpyrimidine + CDP + H+ in the cytosol. Hydroxymethylpyrimidine kinase (CTP), encoded by WP_061775790.1.
- 4-Amino-5-hydroxymethyl-2-methylpyrimidine + UTP -> 4-Amino-2-methyl-5-phosphomethylpyrimidine + H+ + UDP in the cytosol. Hydroxymethylpyrimidine kinase (UTP), encoded by WP_061775790.1.
- 4-Amino-5-hydroxymethyl-2-methylpyrimidine + GTP -> 4-Amino-2-methyl-5-phosphomethylpyrimidine + GDP + H+ in the cytosol. Hydroxymethylpyrimidine kinase (GTP), encoded by WP_061775790.1.
- FADH2 + H+ + 5,10-Methylenetetrahydrofolate -> 5-Methyltetrahydrofolate + FAD in the cytosol. 5,10-methylenetetrahydrofolate reductase (FADH2) (EC 1.7.99.5), no gene assigned.
- D-4'-Phosphopantothenate + CTP + L-Cysteine -> N-((R)-4-Phosphopantothenoyl)-L-cysteine + CDP + H+ + Phosphate in the cytosol. Phosphopantothenate-cysteine ligase (EC 6.3.2.5), encoded by WP_061776947.1.

Subsystem: Vitamins and Cofactor Biosynthesis